# Cellular respiration > glycolysis > cytosolic glycolysis > phosphoglycerate kinase

Organism: Chenopodium quinoa
Source: MapMan bin assignment (PLAZA 5.0)

Genes assigned to this bin (1):
- LOC110722396 (phosphoglycerate kinase 3, cytosolic)

Identifier: 2.1.1.5
Parent bin: Cellular respiration > glycolysis > cytosolic glycolysis
